EMBL GEMs Helicobacter himalayensis YS1: Nucleotide Salvage Pathway
Organism: Helicobacter himalayensis YS1
39 reactions and 17 genes.
The model file names no subsystems; reactions are grouped by the subsystem or pathway that their identifiers have in BiGG, VMH, KEGG or MetaCyc, so a group may be only a fragment of its pathway.

- Adenosine + H+ + H2O -> Inosine + Ammonium in the cytosol. Adenosine deaminase (EC 3.5.4.4), encoded by WP_066388245.1.
- ATP + Inosine -> ADP + H+ + IMP in the cytosol. Insosine kinase (EC 2.7.1.73), no gene assigned.
- AMP + ATP <-> 2 ADP in the cytosol. Adenylate kinase (EC 2.7.4.3), encoded by WP_066388157.1.
- Adenine + 5-Phospho-alpha-D-ribose 1-diphosphate -> AMP + Diphosphate in the cytosol. Adenine phosphoribosyltransferase (EC 2.4.2.8), encoded by WP_066387812.1.
- 2 ATP + H+ -> P1,P4-Bis(5'-adenosyl) tetraphosphate + Diphosphate in the cytosol. Ap4A synthetase (EC 2.7.7), encoded by WP_066389329.1.
- P1,P4-Bis(5'-adenosyl) tetraphosphate + H2O -> 2 ADP + 2 H+ in the cytosol. Ap4A hydrolase (EC 3.6.1.41), no gene assigned.
- ATP + H+ + H2O -> ITP + Ammonium in the cytosol. ATP amine hydrolysis (spontaneous) (EC 3.5.4.18), spontaneous (no gene).
- H2O + ITP -> H+ + IMP + Diphosphate in the cytosol. Nucleoside triphosphate pyrophosphorylase (itp) (EC 3.6.1.8), encoded by WP_066388308.1.
- ATP + DAMP <-> ADP + DADP in the cytosol. Deoxyadenylate kinase (EC 2.7.4.3), encoded by WP_066388157.1 or WP_066388941.1.
- ATP + DADP <-> ADP + DATP in the cytosol. Nucleoside-diphosphate kinase (ATP:dADP) (EC 2.7.4.6), encoded by WP_066388718.1.
- GTP + 2 H2O -> GMP + 2 H+ + 2 Phosphate in the cytosol. GTP diphosphohydrolase (EC 3.6.1.5), encoded by WP_066388853.1.
- ATP + GMP <-> ADP + GDP in the cytosol. Guanylate kinase (GMP:ATP) (EC 2.7.4.8), encoded by WP_066389472.1.
- GTP + H+ + H2O -> Ammonium + XTP in the cytosol. GTP amine hydrolysis (spontaneous), spontaneous (no gene).
- H2O + XTP -> H+ + Diphosphate + Xanthosine 5'-phosphate in the cytosol. Nucleoside triphosphate pyrophosphorylase (xtp) (EC 3.6.1.66), encoded by WP_066388308.1.
- H+ + Malonate semialdehyde + NADPH -> 3-Hydroxypropanoate + NADP+ in the cytosol. Malonic semialdehyde reductase (EC 1.1.1.298), encoded by WP_066387756.1.
- ATP + GDP <-> ADP + GTP in the cytosol. Nucleoside-diphosphate kinase (ATP:GDP) (EC 2.7.4.6), encoded by WP_066388718.1.
- ATP + UDP <-> ADP + UTP in the cytosol. Nucleoside-diphosphate kinase (ATP:UDP) (EC 2.7.4.6), encoded by WP_066388718.1.
- H2O + UTP -> H+ + Diphosphate + UMP in the cytosol. Nucleoside triphosphate pyrophosphorylase (utp) (EC 3.6.1.8), encoded by WP_066388308.1.
- ATP + UMP <-> ADP + UDP in the cytosol. UMP kinase (EC 2.7.4.4), encoded by WP_066389190.1.
- ATP + CDP <-> ADP + CTP in the cytosol. Nucleoside-diphosphate kinase (ATP:CDP) (EC 2.7.4.6), encoded by WP_066388718.1.
- ATP + H+ + Nicotinate D-ribonucleotide <-> Deamino-NAD+ + Diphosphate in the cytosol. Nicotinate-nucleotide adenylyltransferase (EC 2.7.7.18), encoded by WP_066389101.1.
- GTP + H2O -> GMP + H+ + Diphosphate in the cytosol. Nucleoside triphosphate pyrophosphorylase (gtp) (EC 3.6.1.8), encoded by WP_066388308.1.
- GDP + H+ + Phosphoenolpyruvate -> GTP + Pyruvate in the cytosol. Pyruvate kinase(3) (EC 2.7.1.40), no gene assigned.
- ADP + Reduced thioredoxin -> DADP + H2O + Oxidized thioredoxin in the cytosol. Ribonucleoside-diphosphate reductase (ADP) (EC 1.17.4.1), encoded by WP_066388351.1 and WP_066388396.1.
- GDP + Reduced thioredoxin -> DGDP + H2O + Oxidized thioredoxin in the cytosol. Ribonucleoside-diphosphate reductase (GDP) (EC 1.17.4.1), encoded by WP_066388351.1 and WP_066388396.1.
- ATP + DGMP <-> ADP + DGDP in the cytosol. Deoxyguanylate kinase (dGMP:ATP) (EC 2.7.4.8), encoded by WP_066389472.1.
- ATP + DGDP <-> ADP + DGTP in the cytosol. Nucleoside-diphosphate kinase (ATP:dGDP) (EC 2.7.4.6), encoded by WP_066388718.1.
- DGTP + H2O -> DGMP + H+ + Diphosphate in the cytosol. Nucleoside triphosphate pyrophosphorylase (dgtp) (EC 3.6.1.19), encoded by WP_066388308.1.
- CDP + Reduced thioredoxin -> DCDP + H2O + Oxidized thioredoxin in the cytosol. Ribonucleoside-diphosphate reductase (CDP) (EC 1.17.4.1), encoded by WP_066388351.1 and WP_066388396.1.
- ATP + DCDP <-> ADP + DCTP in the cytosol. Nucleoside-diphosphate kinase (ATP:dCDP) (EC 2.7.4.6), encoded by WP_066388718.1.
- DCTP + H+ + H2O -> DUTP + Ammonium in the cytosol. DCTP deaminase (EC 3.5.4.13), encoded by WP_066389224.1.
- DUTP + H2O -> DUMP + H+ + Diphosphate in the cytosol. DUTP diphosphatase (EC 3.6.1.23), encoded by WP_066387932.1 or WP_066388308.1.
- ATP + DUMP <-> ADP + DUDP in the cytosol. Uridylate kinase (dUMP) (EC 2.7.4.9), encoded by WP_066388737.1.
- ATP + DUDP <-> ADP + DUTP in the cytosol. Nucleoside-diphosphate kinase (ATP:dUDP) (EC 2.7.4.6), encoded by WP_066388718.1.
- Reduced thioredoxin + UDP -> DUDP + H2O + Oxidized thioredoxin in the cytosol. Ribonucleoside-diphosphate reductase (UDP) (EC 1.17.4.1), encoded by WP_066388351.1 and WP_066388396.1.
- ATP + DTMP <-> ADP + DTDP in the cytosol. DTMP kinase (EC 2.7.4.9), encoded by WP_066388737.1.
- ATP + DTDP <-> ADP + DTTP in the cytosol. Nucleoside-diphosphate kinase (ATP:dTDP) (EC 2.7.4.6), encoded by WP_066388718.1.
- DTMP + H2O -> Phosphate + Thymidine in the cytosol. 5'-nucleotidase (dTMP) (EC 3.1.3.89), no gene assigned.
- ATP + Thymidine -> ADP + DTMP + H+ in the cytosol. Thymidine kinase (ATP:thymidine) (EC 2.7.1.21), encoded by WP_066388737.1.